AGORA2 Lactobacillus buchneri CD034: Respiration
Organism: Lactobacillus buchneri CD034
14 reactions and 17 genes.
Reactions are grouped by the subsystem they have in other AGORA2 strains.

- ADP [cytoplasm] + 4 proton [extracellular] + hydrogenphosphate [cytoplasm] => ATP [cytoplasm] + Water [cytoplasm] + 3 proton [cytoplasm]. ATP synthase (four protons for one ATP) (EC 3.6.3.14), encoded by unknown genes and LBUCD034_RS04860 and LBUCD034_RS04865 and LBUCD034_RS04855 and LBUCD034_RS04850 and unknown gene and LBUCD034_RS04845 and unknown gene.
- 2 proton [cytoplasm] + 0.5 O2 [cytoplasm] + Ubiquinol-8 [cytoplasm] => Water [cytoplasm] + 2 proton [extracellular] + Ubiquinone-8 [cytoplasm]. cytochrome oxidase bd (ubiquinol-8: 2 protons) (EC 1.10.3.14), encoded by 1071400.3.1614_19.peg or 1071400.3.1615_17.peg.
- 2 Fe2+ + proton + Nicotinamide adenine dinucleotide <=> 2 Fe3+ + Nicotinamide adenine dinucleotide - reduced in the cytoplasm. Fe2 NAD oxidoreductase, encoded by LBUCD034_RS00925 or LBUCD034_RS01900.
- proton + Nicotinamide adenine dinucleotide - reduced + Riboflavin => Nicotinamide adenine dinucleotide + Reduced riboflavin in the cytoplasm. flavin reductase (NAD) (EC 1.5.1.36, 1.5.1.41), encoded by LBUCD034_RS06260.
- Reduced ferredoxin + Nicotinamide adenine dinucleotide phosphate <=> Oxidized ferredoxin + proton + Nicotinamide adenine dinucleotide phosphate - reduced in the cytoplasm. ferredoxin oxidoreductase (EC 1.18.1.2), encoded by WP_014939480.1.
- Hydrogen [cytoplasm] + 2 proton [cytoplasm] + Ubiquinone-8 [cytoplasm] => 2 proton [extracellular] + Ubiquinol-8 [cytoplasm]. hydrogenase (ubiquinone-8: 2 protons) (EC 1.12.99.6), encoded by unknown genes and (LBUCD034_RS08185 or WP_014940269.1) and unknown genes.
- proton + Nicotinamide adenine dinucleotide - reduced + Ubiquinone-8 => Nicotinamide adenine dinucleotide + Ubiquinol-8 in the cytoplasm. NADH dehydrogenase (ubiquinone-8 ) (EC 1.6.5.3), encoded by WP_014940270.1.
- 4.5 proton [cytoplasm] + Nicotinamide adenine dinucleotide - reduced [cytoplasm] + Ubiquinone-8 [cytoplasm] => 3.5 proton [extracellular] + Nicotinamide adenine dinucleotide [cytoplasm] + Ubiquinol-8 [cytoplasm]. NADH dehydrogenase (ubiquinone-8 & 3.5 protons) (EC 1.6.5.3), encoded by WP_014939200.1 or WP_014940359.1.
- 2-Demethylmenaquinone 8 [cytoplasm] + 3.8 proton [cytoplasm] + Nicotinamide adenine dinucleotide - reduced [cytoplasm] => 2-Demethylmenaquinol 8 [cytoplasm] + 2.8 proton [extracellular] + Nicotinamide adenine dinucleotide [cytoplasm]. NADH dehydrogenase (demethylmenaquinone-8 & 2.8 protons) (EC 1.6.5.3), encoded by WP_014940359.1 or WP_014939200.1.
- 2-Demethylmenaquinone 8 + proton + Nicotinamide adenine dinucleotide - reduced => 2-Demethylmenaquinol 8 + Nicotinamide adenine dinucleotide in the cytoplasm. NADH dehydrogenase (demethylmenaquinone-8 & 0 protons) (EC 1.6.5.3), encoded by WP_014940270.1.
- Glycerol 3-phosphate + Chinone <=> Dihydroxyacetone phosphate + Hydroquinone in the cytoplasm. sn-glycerol 3-phosphate:quinone oxidoreductase, encoded by WP_014940126.1.
- 2 proton [cytoplasm] + Menaquinol 8 [cytoplasm] + 0.5 O2 [cytoplasm] => Water [cytoplasm] + 2 proton [extracellular] + Menaquinone 8 [cytoplasm]. cytochrome oxidase bd (menaquinol-8: 2 protons) (EC 1.10.3.12), encoded by 1071400.3.1614_19.peg or 1071400.3.1615_17.peg.
- proton + Menaquinone 8 + Nicotinamide adenine dinucleotide - reduced => Menaquinol 8 + Nicotinamide adenine dinucleotide in the cytoplasm. NADH dehydrogenase (menaquinone-8 & 0 protons) (EC 1.6.5.3), encoded by WP_014940270.1.
- 3 proton [cytoplasm] + Menaquinone 8 [cytoplasm] + Nicotinamide adenine dinucleotide - reduced [cytoplasm] => 2 proton [extracellular] + Menaquinol 8 [cytoplasm] + Nicotinamide adenine dinucleotide [cytoplasm]. NADH dehydrogenase (menaquinone-8 & 2 protons) (EC 1.6.5.3), encoded by WP_014939200.1 or WP_014940359.1.

Genes: LBUCD034_RS04860, LBUCD034_RS04865, LBUCD034_RS04855, LBUCD034_RS04850, LBUCD034_RS04845, 1071400.3.1614_19.peg, 1071400.3.1615_17.peg, LBUCD034_RS00925, LBUCD034_RS01900, LBUCD034_RS06260, WP_014939480.1, LBUCD034_RS08185, WP_014940269.1, WP_014940270.1, WP_014939200.1, WP_014940359.1, WP_014940126.1